Organism: Oryza sativa ssp. indica
Source: MapMan bin assignment (PLAZA 5.0)

Group-II intron (16):
OsR498G0100237900.01, OsR498G0713499600.01, OsR498G0022217600.01, OsR498G0203377100.01, OsR498G1221372000.01, OsR498G1019221100.01, OsR498G0613102200.01, OsR498G0815300300.01, OsR498G0204892600.01, OsR498G1222087200.01, OsR498G0613019200.01, OsR498G0815334200.01, OsR498G0917851900.01, OsR498G0204527200.01, OsR498G0307172600.01, OsR498G0917852300.01

Factor (1):
OsR498G0917948700.01

Factor (1):
OsR498G0203262700.01

Factor (1):
OsR498G0509725700.01

MapMan bin: RNA processing > organelle machinery > pre-mRNA splicing > mitochondrial RNA splicing
Identifier: 16.11.4.2
Parent bin: RNA processing > organelle machinery > pre-mRNA splicing
Child terms with annotated genes: RNA processing > organelle machinery > pre-mRNA splicing > mitochondrial RNA splicing > group-II intron splicing (16); RNA processing > organelle machinery > pre-mRNA splicing > mitochondrial RNA splicing > splicing factor (RUG3) (1); RNA processing > organelle machinery > pre-mRNA splicing > mitochondrial RNA splicing > splicing factor (ABO5) (1); RNA processing > organelle machinery > pre-mRNA splicing > mitochondrial RNA splicing > splicing factor (CFM9) (1)
